2-deoxy-D-ribose 1-phosphate degradation in Brevinema andersonii

Class: Carbohydrate degradation. Proteins placed by automatic annotation (unreviewed entries).

Sub-pathway: D-glyceraldehyde 3-phosphate and acetaldehyde from 2-deoxy-alpha-D-ribose 1-phosphate
Step 2 of 2: deoxyribose-phosphate aldolase (EC 4.1.2.4). Genes: deoC (SAMN02745150_00586, A0A1I1DP98)
  2-deoxy-D-ribose 5-phosphate = D-glyceraldehyde 3-phosphate + acetaldehyde [RHEA:12821]
